A KEGG organism pathway
Organism: Methylorubrum zatmanii (Prokaryotes > Bacteria > Alphaproteobacteria > Methylorubrum)
Genes are placed on KEGG's reference pathway by orthology. The organism may not use every step.

Reactions:
  2-Chloroethanol => Chloroacetaldehyde. 2-Chloroethanol + 2 Ferricytochrome c <=> Chloroacetaldehyde + 2 Ferrocytochrome c + 2 H+ (R05285, EC 1.1.2.8). Catalysed by alcohol dehydrogenase (cytochrome c): B2G69_14165.
  Chloroacetic acid => Glycolate. Chloroacetic acid + H2O <=> Glycolate + Hydrochloric acid (R05287, EC 3.8.1.2, 3.8.1.3). Catalysed by 2-haloacid dehalogenase: B2G69_24030; haloacetate dehalogenase: B2G69_01135.
  2-Chloroethanol => Chloroacetaldehyde. 2-Chloroethanol + 2 Ferricytochrome cL <=> Chloroacetaldehyde + 2 Ferrocytochrome cL + 2 H+ (R09128, EC 1.1.2.7). Catalysed by methanol dehydrogenase (cytochrome c) subunit 1: B2G69_02660; methanol dehydrogenase (cytochrome c) subunit 2: B2G69_02645.

Name of this pathway: Chloroalkane and chloroalkene degradation - Methylorubrum zatmanii
KEGG pathway mza00625
Class: Metabolism > Xenobiotics biodegradation and metabolism
